Organism: Pseudomonas saponiphila. Proteins placed by automatic annotation (unreviewed entries).

Sub-pathway: L-methionine from S-methyl-5-thio-alpha-D-ribose 1-phosphate
Step 1 of 6: S-methyl-5-thioribose-1-phosphate isomerase (EC 5.3.1.23). Genes: mtnA (SAMN05216178_1679, A0A1H4L293)
  5-(methylsulfanyl)-alpha-D-ribose 1-phosphate = 5-(methylsulfanyl)-D-ribulose 1-phosphate [RHEA:19989]
  5-deoxy-alpha-D-ribose 1-phosphate = 5-deoxy-D-ribulose 1-phosphate [RHEA:61296]
Step 5 of 6: acireductone dioxygenase (Fe(2+)-requiring) (EC 1.13.11.54); acireductone dioxygenase (Ni(2+)-requiring) (EC 1.13.11.53). Genes: mtnD (SAMN05216178_1640, A0A1H4L0M8)
  1,2-dihydroxy-5-(methylsulfanyl)pent-1-en-3-one + O2 = 4-methylsulfanyl-2-oxobutanoate + formate + 2 H(+) [RHEA:24504]
  1,2-dihydroxy-5-(methylsulfanyl)pent-1-en-3-one + O2 = 3-(methylsulfanyl)propanoate + CO + formate + 2 H(+) [RHEA:14161]

Pathway: L-methionine biosynthesis via salvage pathway (amino-acid biosynthesis) in Pseudomonas saponiphila.
